AGORA2 Lactobacillus casei ERR2221237: Terpenoid backbone biosynthesis
Organism: Lactobacillus casei ERR2221237
6 reactions and 4 genes.
Reactions are grouped by the subsystem they have in other AGORA2 strains.

- 4-(cytidine 5-diphospho)-2-C-methyl-D-erythritol + ATP → 2-phospho-4-(cytidine 5-diphospho)-2-C-methyl-D-erythritol + ADP + proton in the cytoplasm. 4-(cytidine 5-diphospho)-2-C-methyl-D-erythritol kinase (EC 2.7.1.148), encoded by ERR2221237.contigs.RAST.CDS.327.
- Glyceraldehyde 3-phosphate + proton + Pyruvate → Carbon dioxide + 1-deoxy-D-xylulose 5-phosphate in the cytoplasm. 1-deoxy-D-xylulose 5-phosphate synthase (EC 4.1.3.37), no gene assigned.
- 2-trans,6-trans,10-trans-geranylgeranyl diphosphate(3-) + Isopentenyl diphosphate → all-trans-Pentaprenyl diphosphate + Diphosphate in the cytoplasm. geranylgeranyltranstransferase (EC 2.5.1.81), encoded by ERR2221237.contigs.RAST.CDS.2516 or ERR2221237.contigs.RAST.CDS.2388 or ERR2221237.contigs.RAST.CDS.2389.
- Isopentenyl diphosphate + all-trans-Pentaprenyl diphosphate → all-trans-Hexaprenyl diphosphate + Diphosphate in the cytoplasm. trans-pentaprenyltranstransferase (EC 2.5.1.90), encoded by ERR2221237.contigs.RAST.CDS.2388 or ERR2221237.contigs.RAST.CDS.2516 or ERR2221237.contigs.RAST.CDS.2389.
- all-trans-Hexaprenyl diphosphate + Isopentenyl diphosphate → all-trans-Heptaprenyl diphosphate + Diphosphate in the cytoplasm. trans-hexaprenyltranstransferase (EC 2.5.1.30), encoded by ERR2221237.contigs.RAST.CDS.2389 and (ERR2221237.contigs.RAST.CDS.2388 or ERR2221237.contigs.RAST.CDS.2516).
- all-trans-Heptaprenyl diphosphate + Isopentenyl diphosphate → all-trans-Octaprenyl diphosphate + Diphosphate in the cytoplasm. all-trans-Heptaprenyltransferase (EC 2.5.1.90), no gene assigned.

Genes: ERR2221237.contigs.RAST.CDS.327, ERR2221237.contigs.RAST.CDS.2516, ERR2221237.contigs.RAST.CDS.2388, ERR2221237.contigs.RAST.CDS.2389